L-methionine biosynthesis via de novo pathway in Nonomuraea dietziae

Class: Amino-acid biosynthesis. Proteins placed by automatic annotation (unreviewed entries).

Sub-pathway: L-homoserine from L-aspartate
Step 1 of 3: aspartate kinase (EC 2.7.2.4). Genes: FHR33_005569 (A0A7W5VDP2)
  L-aspartate + ATP = 4-phospho-L-aspartate + ADP [RHEA:23776]
Step 3 of 3: homoserine dehydrogenase (EC 1.1.1.3). Genes: FHR33_003789 (A0A7W5YRP8)
  L-homoserine + NAD(+) = L-aspartate 4-semialdehyde + NADH + H(+) [RHEA:15757]
  L-homoserine + NADP(+) = L-aspartate 4-semialdehyde + NADPH + H(+) [RHEA:15761]

Sub-pathway: L-methionine from L-homocysteine (MetH route)
Step 1 of 1: methionine synthase (EC 2.1.1.13). Genes: FHR33_009387 (A0A7W5VJK4)
  (6S)-5-methyl-5,6,7,8-tetrahydrofolate + L-homocysteine = (6S)-5,6,7,8-tetrahydrofolate + L-methionine [RHEA:11172]

Not placed at a step:
Other members. Genes: FHR33_007194 (A0A7W5YTR8)
